A KEGG organism pathway
Organism: Sinocyclocheilus anshuiensis (Eukaryotes > Animals > Fishes > Cypriniformes)
The steps and any description are KEGG's general ones. This genome's genes are matched to them by orthology.

Reaction sequence 1 (genes listed for only part of it)
1. C22970 => C22971. C22970 + H2O <=> C22971 + Hexadecanoic acid (R13398, EC 3.-.-.-). Catalysed by GPI inositol-deacylase: 107675361.
2. C22971 => C22963. C22971 + H2O <=> C22963 + Ethanolamine phosphate (R13399, EC 3.1.-.-). Catalysed by ethanolamine phosphate phosphodiesterase: mppe1 (107659906), 107702491.
3. C22963 => C22964. Reaction R13394. No gene is listed for this step.
4. C22964 => C22965. Reaction R13396. No gene is listed for this step.

Further reactions
  1-Phosphatidyl-D-myo-inositol => (GlcNAc)1 (Ino-P)1. UDP-N-acetyl-D-glucosamine + 1-Phosphatidyl-D-myo-inositol <=> UDP + G00143 (R05916, EC 2.4.1.198). Catalysed by phosphatidylinositol N-acetylglucosaminyltransferase subunit A: 107655498, 107663925; phosphatidylinositol N-acetylglucosaminyltransferase subunit H: pigh (107668214); phosphatidylinositol N-acetylglucosaminyltransferase subunit P: pigp (107671625), 107690841; dolichol phosphate-mannose biosynthesis regulatory protein: 107664400.
  (GlcNAc)1 (Ino-P)1 => (GlcN)1 (Ino-P)1. G00143 + H2O <=> G00144 + Acetate (R05917, EC 3.5.1.89). Catalysed by N-acetylglucosaminylphosphatidylinositol deacetylase: 107676669, 107680910.
  (GlcN)1 (Ino(acyl)-P)1 => (GlcN)1 (Ino(acyl)-P)1 (Man)1. Dolichyl phosphate D-mannose + G00145 <=> Dolichyl phosphate + G00146 (R05919, EC 2.4.1.-). Catalysed by GPI mannosyltransferase 1 subunit M: pigm (107668153); GPI mannosyltransferase 1 subunit X: 107679090.
  (GlcN)1 (Ino(acyl)-P)1 (Man)2 <=> (GlcN)1 (Ino(acyl)-P)1 (Man)2 (EtN)1 (P)1. G13128 + Phosphatidylethanolamine <=> G00148 + 1,2-Diacyl-sn-glycerol (R12351, EC 2.7.-.-). Catalysed by GPI ethanolamine phosphate transferase 1: 107663715, 107666639.
  (GlcN)1 (Ino(acyl)-P)1 (Man)2 (EtN)1 (P)1 => (GlcN)1 (Ino(acyl)-P)1 (Man)3 (EtN)1 (P)1. Dolichyl phosphate D-mannose + G00148 <=> Dolichyl phosphate + G00149 (R05922, EC 2.4.1.-). Catalysed by GPI mannosyltransferase 3: pigb (107662493).
  (GlcN)1 (Ino(acyl)-P)1 (Man)3 (EtN)2 (P)2 => (GlcN)1 (Ino(acyl)-P)1 (Man)3 (EtN)3 (P)3. Phosphatidylethanolamine + G13044 <=> 1,2-Diacyl-sn-glycerol + G13152 (R12702, EC 2.7.-.-). Catalysed by ethanolamine phosphate transferase 2 subunit G: 107678638.
  (GlcN)1 (Ino(acyl)-P)1 (Man)4 (EtN)2 (P)2 + Phosphatidylethanolamine => (GlcN)1 (Ino(acyl)-P)1 (Man)4 (EtN)3 (P)3. Phosphatidylethanolamine + G00141 <=> 1,2-Diacyl-sn-glycerol + G00151 (R05924, EC 2.7.-.-). Catalysed by ethanolamine phosphate transferase 2 subunit G: 107678638.
  C22972 => Hexadecanoic acid + C22966. C22972 + H2O <=> C22966 + Hexadecanoic acid (R12687, EC 3.-.-.-). Catalysed by GPI inositol-deacylase: 107675361.
  (GalNAc)1 (GlcN)1 (Man)3 (EtN)2 (P)2 (protein)1 (Ino-P)1 => (Gal)1 (GalNAc)1 (GlcN)1 (Man)3 (EtN)2 (P)2 (protein)1 (Ino-P)1. UDP-D-galactose + G13350 <=> UDP + G13351 (R13391, EC 2.4.1.62). Catalysed by ganglioside galactosyltransferase: b3galt4 (107667941).

Other genes on the map
  107681745: GPI-anchor transamidase subunit K [K05290]
  pigk (107703242): GPI-anchor transamidase subunit K [K05290]

The pathway described above: Glycosylphosphatidylinositol (GPI)-anchor biosynthesis - Sinocyclocheilus anshuiensis
KEGG pathway sanh00563
Class: Metabolism > Glycan biosynthesis and metabolism

Modules complete in this genome
  GPI-anchor remodeling (M00983)
